A KEGG organism pathway
Organism: Cucurbita pepo subsp. pepo (vegetable marrow) (Eukaryotes > Plants > Eudicots > Cucumber family)
Genes are placed on KEGG's reference pathway by orthology. The organism may not use every step.

[Reactions]
  Plastoquinol + Oxidized plastocyanin => Plastoquinone + Reduced plastocyanin. Plastoquinol + 2 Oxidized plastocyanin + 2 H+ <=> Plastoquinone + 2 Reduced plastocyanin + 4 H+ (R03817, EC 7.1.1.6). Catalysed by cytochrome b6-f complex iron-sulfur subunit: 111811805, 111793654.

[Other genes on the map]
  111784498: uncharacterized protein LOC111784498 [K02704]
  111781552: oxygen-evolving enhancer protein 1, chloroplastic-like [K02716]
  111804403: oxygen-evolving enhancer protein 1, chloroplastic [K02716]
  111788071: psbP-like protein 1, chloroplastic [K02717]
  111785627: oxygen-evolving enhancer protein 2, chloroplastic [K02717]
  111810937: oxygen-evolving enhancer protein 2, chloroplastic-like [K02717]
  111809048: psbP-like protein 1, chloroplastic isoform X1 [K02717]
  111806197: oxygen-evolving enhancer protein 2, chloroplastic-like [K02717]
  PNSL3 (111789027): photosynthetic NDH subunit of lumenal location 3, chloroplastic [K08901]
  111782984: oxygen-evolving enhancer protein 3, chloroplastic-like [K08901]
  PNSL2 (111805121): photosynthetic NDH subunit of lumenal location 2, chloroplastic [K08901]
  111802573: oxygen-evolving enhancer protein 3-2, chloroplastic-like [K08901]
  PSBR (111810927): photosystem II 10 kDa polypeptide, chloroplastic [K03541]
  111805247: photosystem II 22 kDa protein, chloroplastic-like [K03542]
  111808052: photosystem II 22 kDa protein, chloroplastic-like [K03542]
  111784754: photosystem II reaction center W protein, chloroplastic-like [K02721]
  111784848: photosystem II reaction center W protein, chloroplastic-like [K02721]
  111784854: photosystem II reaction center W protein, chloroplastic-like [K02721]
  111778972: photosystem II reaction center W protein, chloroplastic-like isoform X1 [K02721]
  PSBW (111807229): photosystem II reaction center W protein, chloroplastic [K02721]
  111805876: photosystem II reaction center W protein, chloroplastic-like [K02721]
  111798254: photosystem II reaction center W protein, chloroplastic-like [K02721]
  111802074: photosystem II core complex proteins psbY, chloroplastic-like [K02723]
  111776602: photosystem II core complex proteins psbY, chloroplastic-like [K02723]
  111811818: photosystem II repair protein PSB27-H1, chloroplastic-like [K08902]
  111792116: photosystem II repair protein PSB27-H1, chloroplastic-like [K08902]
  111778523: photosystem II reaction center PSB28 protein, chloroplastic-like [K08903]
  111806621: photosystem II reaction center PSB28 protein, chloroplastic-like isoform X1 [K08903]
  111800005: photosystem I reaction center subunit II, chloroplastic-like [K02692]
  111791699: photosystem I reaction center subunit II, chloroplastic [K02692]
  111805737: photosystem I reaction center subunit IV, chloroplastic-like [K02693]
  111798080: photosystem I reaction center subunit IV, chloroplastic-like [K02693]
  PSAF (111802272): photosystem I reaction center subunit III, chloroplastic [K02694]
  111800867: photosystem I reaction center subunit V, chloroplastic-like [K08905]
  111810821: photosystem I reaction center subunit V, chloroplastic-like [K08905]
  111787808: photosystem I reaction center subunit VI, chloroplastic-like [K02695]
  111791896: photosystem I reaction center subunit VI, chloroplastic-like [K02695]
  111782269: photosystem I reaction center subunit psaK, chloroplastic-like [K02698]
  PSAK (111803450): photosystem I reaction center subunit psaK, chloroplastic [K02698]
  111805180: photosystem I reaction center subunit XI, chloroplastic-like [K02699]
  111798132: photosystem I reaction center subunit XI, chloroplastic [K02699]
  111799329: photosystem I reaction center subunit XI, chloroplastic [K02699]
  111781933: photosystem I reaction center subunit N, chloroplastic isoform X1 [K02701]
  111803079: photosystem I reaction center subunit N, chloroplastic-like [K02701]
  PSAO (111784096): photosystem I subunit O [K14332]
  DRT112 (111796484): plastocyanin [K02638]
  111776305: uncharacterized protein LOC111776305 isoform X1 [K02639]
  111810006: ferredoxin-like [K02639]
  111809448: ferredoxin, root R-B2-like [K02639]
  111806473: ferredoxin-like [K02639]
  FD3 (111801504): ferredoxin-3, chloroplastic [K02639]
  FDC1 (111790026): uncharacterized protein LOC111790026 [K02639]
  111794970: uncharacterized protein LOC111794970 [K02639]
  111795027: ferredoxin, root R-B2-like [K02639]
  RFNR2 (111804027): ferredoxin--NADP reductase, root isozyme, chloroplastic [K02641; EC 1.18.1.2]
  FNR1 (111800451): ferredoxin--NADP reductase, leaf isozyme, chloroplastic [K02641; EC 1.18.1.2]
  CYTC6A (111781289): cytochrome c6, chloroplastic [K08906]
  111783098: ATP synthase gamma chain, chloroplastic [K02115]
  111783817: ATP synthase gamma chain 1, chloroplastic-like [K02115]
  111803511: ATP synthase gamma chain, chloroplastic-like [K02115]
  111811846: uncharacterized protein LOC111811846 [K02111; EC 7.1.2.2, 7.2.2.1]
  111796555: ATP synthase subunit delta, chloroplastic-like [K02113]
  111789420: ATP synthase subunit delta, chloroplastic-like [K02113]
  111801039: ATP synthase delta chain, chloroplastic-like [K02113]
  PDE334 (111799219): ATP synthase subunit b', chloroplastic [K02109]

Name of this pathway: Photosynthesis - Cucurbita pepo subsp. pepo (vegetable marrow)
KEGG pathway cpep00195
Class: Metabolism > Energy metabolism
